L-valine biosynthesis in Ferruginivarius sediminum

Class: Amino-acid biosynthesis. Proteins placed by automatic annotation (unreviewed entries).

Sub-pathway: L-valine from pyruvate
Step 1 of 4: acetolactate synthase (EC 2.2.1.6). Genes: DRB17_05955 (A0A369TBK7), DRB17_05960 (A0A369TDU8)
  2 pyruvate + H(+) = (2S)-2-acetolactate + CO2 [RHEA:25249]
Step 2 of 4: ketol-acid reductoisomerase (NADP(+)) (EC 1.1.1.86); ketol-acid reductoisomerase [NAD(P)(+)] (EC 1.1.1.383). Genes: ilvC (DRB17_05950, A0A369TD05)
  (2R)-2,3-dihydroxy-3-methylbutanoate + NADP(+) = (2S)-2-acetolactate + NADPH + H(+) [RHEA:22068]
  (2R,3R)-2,3-dihydroxy-3-methylpentanoate + NADP(+) = (S)-2-ethyl-2-hydroxy-3-oxobutanoate + NADPH + H(+) [RHEA:13493]
Step 3 of 4: dihydroxy-acid dehydratase (EC 4.2.1.9). Genes: ilvD (DRB17_13035, A0A369T7T6)
  (2R)-2,3-dihydroxy-3-methylbutanoate = 3-methyl-2-oxobutanoate + H2O [RHEA:24809]
  (2R,3R)-2,3-dihydroxy-3-methylpentanoate = (S)-3-methyl-2-oxopentanoate + H2O [RHEA:27694]
Step 4 of 4: branched-chain-amino-acid transaminase (EC 2.6.1.42). Genes: ilvE (DRB17_15655, A0A369TD97)
  L-isoleucine + 2-oxoglutarate = (S)-3-methyl-2-oxopentanoate + L-glutamate [RHEA:24801]
  L-leucine + 2-oxoglutarate = 4-methyl-2-oxopentanoate + L-glutamate [RHEA:18321]
  L-valine + 2-oxoglutarate = 3-methyl-2-oxobutanoate + L-glutamate [RHEA:24813]
